Vradi07g00330 targets
Vigna radiata, PlantRegMap

Method: promoter motif matches that lie in conserved elements or pass the FunTFBS conservation filter

Targets with a functional binding site (FunTFBS) (5):
Vradi0373s00130, Vradi06g11910, Vradi07g16360, Vradi09g00200, Vradi11g01650

Targets with a motif in a conserved element (29):
Vradi0083s00870, Vradi01g10770, Vradi02g03000, Vradi02g04290, Vradi02g04310, Vradi02g12600, Vradi0393s00080, Vradi03g00990, Vradi03g07230, Vradi04g00710, Vradi04g02130, Vradi05g02480, Vradi05g07860, Vradi05g18610, Vradi06g10180, Vradi07g11540, Vradi07g12820, Vradi07g27680, Vradi07g30880, Vradi08g03640, Vradi08g12840, Vradi08g14250, Vradi08g22270, Vradi09g00850, Vradi09g02450,
Vradi10g08520, Vradi10g09160, Vradi11g02890, Vradi11g12280
